A KEGG organism pathway
Organism: Pectobacterium actinidiae (Prokaryotes > Bacteria > Enterobacteria > Pectobacterium)
Derived from the reference map by orthology, which does not show that the pathway is active here.

Reactions:
* Propanoyl-CoA <=> Propenoyl-CoA. Propanoyl-CoA + Oxygen <=> Propenoyl-CoA + Hydrogen peroxide (R12356, EC 1.3.3.6). Catalysed by acyl-CoA oxidase: M9782_20080.
* Propenoyl-CoA <=> 3-Hydroxypropionyl-CoA. 3-Hydroxypropionyl-CoA <=> Propenoyl-CoA + H2O (R03045, EC 4.2.1.17). Catalysed by 3-hydroxyacyl-CoA dehydrogenase / enoyl-CoA hydratase / 3-hydroxybutyryl-CoA epimerase: fadJ (M9782_16720); 3-hydroxyacyl-CoA dehydrogenase / enoyl-CoA hydratase / 3-hydroxybutyryl-CoA epimerase / enoyl-CoA isomerase: fadB (M9782_03240).
* 3-Oxopropanoate => Acetyl-CoA. 3-Oxopropanoate + CoA + NAD+ <=> Acetyl-CoA + CO2 + NADH + H+ (R00705, EC 1.2.1.18, 1.2.1.27). Catalysed by malonate-semialdehyde dehydrogenase (acetylating) / methylmalonate-semialdehyde dehydrogenase: M9782_09240.
* 3-Oxopropanoate => Acetyl-CoA. 3-Oxopropanoate + CoA + NADP+ <=> Acetyl-CoA + CO2 + NADPH + H+ (R00706, EC 1.2.1.18). Catalysed by malonate-semialdehyde dehydrogenase (acetylating) / methylmalonate-semialdehyde dehydrogenase: M9782_09240.
* beta-Alanine <=> 3-Oxopropanoate. beta-Alanine + 2-Oxoglutarate <=> 3-Oxopropanoate + L-Glutamate (R00908, EC 2.6.1.19). Catalysed by 4-aminobutyrate aminotransferase: M9782_13560.
* beta-Alanine => Pantothenate. ATP + (R)-Pantoate + beta-Alanine <=> AMP + Diphosphate + Pantothenate (R02473, EC 6.3.2.1). Catalysed by pantoate--beta-alanine ligase: panC (M9782_18160).
* L-Aspartate => beta-Alanine. L-Aspartate <=> beta-Alanine + CO2 (R00489, EC 4.1.1.11). Catalysed by aspartate 1-decarboxylase: panD (M9782_18165).
* 4-Aminobutyraldehyde => 4-Aminobutanoate. 4-Aminobutyraldehyde + NAD+ + H2O <=> 4-Aminobutanoate + NADH + H+ (R02549, EC 1.2.1.19). Catalysed by aminobutyraldehyde dehydrogenase: patD (M9782_09600).

Name of this pathway: beta-Alanine metabolism - Pectobacterium actinidiae
KEGG pathway pacb00410
Class: Metabolism > Metabolism of other amino acids
